Purine and Pyrimidine Biosynthesis in Caldicellulosiruptor bescii DSM 6725
Subsystem of EMBL GEMs Caldicellulosiruptor bescii DSM 6725, a genome-scale metabolic model of Caldicellulosiruptor bescii DSM 6725. It holds 23 reactions and 22 genes.
The model file names no subsystems; reactions are grouped by the subsystem or pathway that their identifiers have in BiGG, VMH, KEGG or MetaCyc, so a group may be only a fragment of its pathway.

1. Adenylosuccinate synthase (ADSS), EC 6.3.4.4
   L-Aspartate + GTP + IMP => N6-(1,2-Dicarboxyethyl)-AMP + GDP + 2 H+ + Phosphate  (cytosol)
   Genes: ATHE_RS00210 [WP_012660718_1]

2. Adenylsuccinate lyase (ADSL1r), EC 4.3.2.2
   N6-(1,2-Dicarboxyethyl)-AMP <=> AMP + Fumarate  (cytosol)
   Genes: purB [WP_015907630_1]

3. Adenylosuccinate lyase (ADSL2r), EC 4.3.2.2
   (S)-2-[5-Amino-1-(5-phospho-D-ribosyl)imidazole-4-carboxamido]succinate <=> 5-Amino-1-(5-Phospho-D-ribosyl)imidazole-4-carboxamide + Fumarate  (cytosol)
   Genes: purB [WP_015907630_1]

4. Phosphoribosylaminoimidazolecarboxamide formyltransferase (AICART), EC 2.1.2.3
   10-Formyltetrahydrofolate + 5-Amino-1-(5-Phospho-D-ribosyl)imidazole-4-carboxamide <=> 5-Formamido-1-(5-phospho-D-ribosyl)imidazole-4-carboxamide + 5,6,7,8-Tetrahydrofolate  (cytosol)
   Genes: purH [WP_015907905_1]

5. IMP cyclohydrolase (IMPC), EC 3.5.4.10
   H2O + IMP <=> 5-Formamido-1-(5-phospho-D-ribosyl)imidazole-4-carboxamide  (cytosol)
   Genes: purH [WP_015907905_1]

6. Phosphoribosylglycinamide formyltransferase (GARFT), EC 2.1.2.2
   10-Formyltetrahydrofolate + N1-(5-Phospho-D-ribosyl)glycinamide <=> N2-Formyl-N1-(5-phospho-D-ribosyl)glycinamide + H+ + 5,6,7,8-Tetrahydrofolate  (cytosol)
   Genes: purN [WP_015907906_1]

7. Phosphoribosylformylglycinamidine synthase (PRFGS), EC 6.3.5.3
   ATP + N2-Formyl-N1-(5-phospho-D-ribosyl)glycinamide + L-Glutamine + H2O => ADP + 2-(Formamido)-N1-(5-phospho-D-ribosyl)acetamidine + L-Glutamate + H+ + Phosphate  (cytosol)
   Genes: purQ [WP_015907910_1]

8. Phosphoribosylaminoimidazole synthase (PRAIS), EC 6.3.3.1
   ATP + 2-(Formamido)-N1-(5-phospho-D-ribosyl)acetamidine => ADP + 5-amino-1-(5-phospho-D-ribosyl)imidazole + 2 H+ + Phosphate  (cytosol)
   Genes: purM [WP_015907907_1]

9. Phosphoribosylaminoimidazole carboxylase (AIRC2), EC 6.3.4.18
   5-amino-1-(5-phospho-D-ribosyl)imidazole + ATP + Bicarbonate => 5-phosphoribosyl-5-carboxyaminoimidazole + ADP + H+ + Phosphate  (cytosol)
   Genes: larB [WP_015908063_1]

10. Phosphoribosylaminoimidazole carboxylase (mutase rxn) (AIRC3), EC 5.4.99.18
   5-amino-1-(5-phospho-D-ribosyl)imidazole-4-carboxylate <=> 5-phosphoribosyl-5-carboxyaminoimidazole  (cytosol)
   Genes: larB [WP_015908063_1]

11. Aspartate carbamoyltransferase (ASPCT), EC 2.1.3.2
   L-Aspartate + Carbamoyl phosphate => N-Carbamoyl-L-aspartate + H+ + Phosphate  (cytosol)
   Genes: ATHE_RS06865 [WP_015907844_1]

12. Dihydroorotase (DHORTS), EC 3.5.2.3
   (S)-Dihydroorotate + H2O <=> N-Carbamoyl-L-aspartate + H+  (cytosol)
   Genes: ATHE_RS02180 [WP_015907038_1] or ATHE_RS06870 [WP_015907845_1]

13. CTP synthase (glutamine) (CTPS2), EC 6.3.4.2
   ATP + L-Glutamine + H2O + UTP => ADP + CTP + L-Glutamate + 2 H+ + Phosphate  (cytosol)
   Genes: ATHE_RS00385 [WP_015906719_1]

14. Dihydroorotic acid (menaquinone-8) (DHORD5)
   (S)-Dihydroorotate + Menaquinone 8 => Menaquinol 8 + Orotate  (cytosol)
   Genes: ATHE_RS06885 [WP_015907848_1] and ATHE_RS06890 [WP_015907849_1]

15. Orotate phosphoribosyltransferase (ORPT), EC 2.4.2.10
   Orotidine 5'-phosphate + Diphosphate <=> Orotate + 5-Phospho-alpha-D-ribose 1-diphosphate  (cytosol)
   Genes: pyrE [WP_015907851_1]

16. Glutamine phosphoribosyldiphosphate amidotransferase (GLUPRT), EC 2.4.2.14
   L-Glutamine + H2O + 5-Phospho-alpha-D-ribose 1-diphosphate => L-Glutamate + Diphosphate + 5-Phospho-beta-D-ribosylamine  (cytosol)
   Genes: purF [WP_015907908_1]

17. Phosphoribosylglycinamide synthase (PRAGSr), EC 6.3.4.13
   ATP + Glycine + 5-Phospho-beta-D-ribosylamine <=> ADP + N1-(5-Phospho-D-ribosyl)glycinamide + H+ + Phosphate  (cytosol)
   Genes: purD [WP_015907904_1]

18. Dihydoorotic acid dehydrogenase  irreversible (DHORDi), EC 1.3.99.11
   (S)-Dihydroorotate + O2 => Hydrogen peroxide + Orotate  (cytosol)
   Genes: ATHE_RS06885 [WP_015907848_1] and ATHE_RS06890 [WP_015907849_1]

19. IMP dehydrogenase (IMPD), EC 1.1.1.205
   H2O + IMP + NAD+ => H+ + NADH + Xanthosine 5'-phosphate  (cytosol)
   Genes: guaB [WP_015908066_1] or ATHE_RS11520 [WP_015908616_1]

20. GMP synthase (GMPS2), EC 6.3.5.2
   ATP + L-Glutamine + H2O + Xanthosine 5'-phosphate => AMP + L-Glutamate + GMP + 2 H+ + Diphosphate  (cytosol)
   Genes: guaA [WP_015907894_1]

21. Guanylate kinase  GMPdATP (GK2), EC 2.7.4.8
   DATP + GMP <=> DADP + GDP  (cytosol)
   Genes: gmk [WP_015907549_1]

22. Orotidine-5'-phosphate decarboxylase (OMPDC), EC 4.1.1.23
   H+ + Orotidine 5'-phosphate => CO2 + UMP  (cytosol)
   Genes: pyrF [WP_015907846_1]

23. Phosphoribosylaminoimidazolesuccinocarboxamide synthase (PRASCSi), EC 6.3.2.6
   5-amino-1-(5-phospho-D-ribosyl)imidazole-4-carboxylate + L-Aspartate + ATP => (S)-2-[5-Amino-1-(5-phospho-D-ribosyl)imidazole-4-carboxamido]succinate + ADP + H+ + Phosphate  (cytosol)
   Genes: purC [WP_015907911_1]

Genes: purB, ATHE_RS00210, purH, larB, ATHE_RS06865, ATHE_RS00385, ATHE_RS06885, ATHE_RS06890, ATHE_RS02180, ATHE_RS06870, purN, gmk, purF, guaA, guaB, ATHE_RS11520, pyrF, pyrE, purD, purM, purC, purQ